CDP-diacylglycerol biosynthesis in Streptomyces melanosporofaciens

Class: Phospholipid metabolism. Proteins placed by automatic annotation (unreviewed entries).

Sub-pathway: CDP-diacylglycerol from sn-glycerol 3-phosphate
Step 3 of 3: phosphatidate cytidylyltransferase (EC 2.7.7.41). Genes: SAMN04490356_5083 (A0A1H4UGL2)
  a 1,2-diacyl-sn-glycero-3-phosphate + CTP + H(+) = a CDP-1,2-diacyl-sn-glycerol + diphosphate [RHEA:16229]
